Carbon fixation pathways in prokaryotes - Oikopleura dioica
KEGG pathway odo00720
Organism: Oikopleura dioica
The steps and any description are KEGG's general ones. This genome's genes are matched to them by orthology.
Only part of this genome's gene assignments is listed here.
Class: Metabolism > Energy metabolism

## Reactions
* Pyruvate => Oxaloacetate. ATP + Pyruvate + HCO3- <=> ADP + Orthophosphate + Oxaloacetate (R00344, EC 6.4.1.1). Catalysed by pyruvate carboxylase: 145695307.
